Inorganic Ion Transport and Metabolism in Vibrio navarrensis ATCC 51183
Subsystem of EMBL GEMs Vibrio navarrensis ATCC 51183, a genome-scale metabolic model of Vibrio navarrensis ATCC 51183. It holds 45 reactions and 37 genes.
The model file names no subsystems; reactions are grouped by the subsystem or pathway that their identifiers have in BiGG, VMH, KEGG or MetaCyc, so a group may be only a fragment of its pathway.

1. Arsenate reductase (ASR), EC 1.20.4.1
   Arsenate + 2 Reduced glutathione -> Arsenite + Oxidized glutathione + H2O  (cytosol)
   Genes: arsC [WP_039430236_1]

2. Calcium / sodium antiporter (1:1) (CAt6pp)
   Calcium [cytosol] + Sodium [periplasm] <-> Sodium [cytosol] + Calcium [periplasm]
   Genes: EA26_RS13050 [WP_039428122_1] or EA26_RS18795 [WP_039430660_1]

3. Chloride transport out via proton antiport (2:1) (periplasm) (CLt3_2pp)
   H+ [cytosol] + 2 Chloride [periplasm] -> 2 Chloride [cytosol] + H+ [periplasm]
   Genes: clcA [WP_039427287_1]

4. Cobalt (Co+2) ABC transporter (periplasm) (COBALT2abcpp)
   ATP [cytosol] + Co2+ [cytosol] + H2O [cytosol] -> ADP [cytosol] + H+ [cytosol] + Phosphate [cytosol] + Co2+ [periplasm]
   Genes: EA26_RS05660 [WP_039425143_1]

5. Cobalt (Co+2) transport out via proton antiport (periplasm) (COBALT2t3pp)
   Co2+ [cytosol] + H+ [periplasm] -> H+ [cytosol] + Co2+ [periplasm]
   Genes: fieF [WP_039431719_1]

6. Copper (Cu+2) ABC transporter (periplasm) (CU2abcpp), EC 3.6.3.4
   ATP [cytosol] + Cu2+ [cytosol] + H2O [cytosol] -> ADP [cytosol] + H+ [cytosol] + Phosphate [cytosol] + Cu2+ [periplasm]
   Genes: EA26_RS05660 [WP_039425143_1]

7. Cyanide sulfurtransferase (periplasmic) (CYANSTpp), EC 2.8.1.1
   Hydrogen cyanide + Thiosulfate -> H+ + Sulfite + Thiocyanate  (periplasm)
   Genes: EA26_RS08885 [WP_039426862_1]

8. FMNH2-dependent monooxygenase (FDMO), EC 1.14.14.5
   Reduced FMN + Isethionic acid + O2 -> FMN + Glycolaldehyde + H+ + H2O + Sulfite  (cytosol)

9. Iron (III) transport via ABC system (periplasm to cytoplasm) (FE3abcpp), EC 3.6.3.30
   ATP [cytosol] + H2O [cytosol] + Fe3+ [periplasm] -> ADP [cytosol] + Fe3+ [cytosol] + H+ [cytosol] + Phosphate [cytosol]
   Genes: EA26_RS17510 [WP_039430412_1] and EA26_RS17515 [WP_039430413_1] and EA26_RS17520 [WP_039430414_1]

10. Fe-enterobactin transport via ABC system (periplasm) (FEENTERabcpp), EC 3.6.3.34
   ATP [cytosol] + H2O [cytosol] + Fe-enterobactin [periplasm] -> ADP [cytosol] + Fe-enterobactin [cytosol] + H+ [cytosol] + Phosphate [cytosol]

11. Fe-enterobactin reduction (Fe(III)-unloading) (FEENTERR3)
   2 Fe-enterobactin + Reduced riboflavin -> 2 Enterochelin + 2 Fe2+ + 2 H+ + Riboflavin  (cytosol)

12. Iron (Fe+2) transport out via proton antiport (periplasm) (FE2t3pp)
   Fe2+ [cytosol] + H+ [periplasm] -> H+ [cytosol] + Fe2+ [periplasm]
   Genes: fieF [WP_039431719_1]

13. Iron (II) transport via ABC system (periplasm) (FE2abcpp)
   ATP [cytosol] + H2O [cytosol] + Fe2+ [periplasm] -> ADP [cytosol] + Fe2+ [cytosol] + H+ [cytosol] + Phosphate [cytosol]
   Genes: feoB [WP_039424840_1]

14. Enterochelin transport (secretion periplasm) (FEENTERtex)
   Enterochelin [periplasm] + H+ [periplasm] -> H+ [cytosol] + Enterochelin [extracellular space]
   Genes: tolC [WP_039423907_1]

15. Mercury (Hg+2) ABC transporter (periplasm) (HG2abcpp)
   ATP [cytosol] + H2O [cytosol] + Hg2+ [cytosol] -> ADP [cytosol] + H+ [cytosol] + Phosphate [cytosol] + Hg2+ [periplasm]
   Genes: EA26_RS05660 [WP_039425143_1]

16. Mercury (Hg+2) transport out via proton antiport (periplasm) (HG2t3pp)
   Hg2+ [cytosol] + H+ [periplasm] -> H+ [cytosol] + Hg2+ [periplasm]
   Genes: fieF [WP_039431719_1]

17. Magnesium (Mg+2) ABC transporter (ubtake, periplasm) (MG2uabcpp), EC 3.6.3.2
   ATP [cytosol] + H2O [cytosol] + Magnesium [periplasm] -> ADP [cytosol] + H+ [cytosol] + Magnesium [cytosol] + Phosphate [cytosol]
   Genes: EA26_RS16070 [WP_039430025_1] or WP_081947171.1

18. Molybdate transport via ABC system (periplasm) (MOBDabcpp), EC 3.6.3.29
   ATP [cytosol] + H2O [cytosol] + Molybdate [periplasm] -> ADP [cytosol] + H+ [cytosol] + Molybdate [cytosol] + Phosphate [cytosol]
   Genes: (modA [WP_039427467_1] and modB [WP_039427469_1] and modC [WP_039427470_1]) or (WP_039423652.1 and cysT [WP_039423654_1] and EA26_RS02750 [WP_039423655_1] and mlaF [WP_039430658_1])

19. Nitrious oxide transport (diffusion) (N2Otpp)
   Nitrous oxide [periplasm] <-> Nitrous oxide [cytosol]
   Genes: none (spontaneous)

20. Sodium proton antiporter (H:NA is 1.5) (periplasm) (NAt3_1p5pp)
   2 Sodium [cytosol] + 3 H+ [periplasm] -> 3 H+ [cytosol] + 2 Sodium [periplasm]
   Genes: nhaB [WP_039429861_1]

21. Sodium proton antiporter (H:NA is 2) (periplasm) (NAt3_2pp)
   Sodium [cytosol] + 2 H+ [periplasm] -> 2 H+ [cytosol] + Sodium [periplasm]
   Genes: nhaA [WP_039429530_1]

22. Sodium transport out via proton antiport (cytoplasm to periplasm) (NAt3pp)
   Sodium [cytosol] + H+ [periplasm] -> H+ [cytosol] + Sodium [periplasm]
   Genes: EA26_RS03490 [WP_039424183_1] or emrD [WP_039426102_1] or EA26_RS18750 [WP_052079224_1]

23. Ammonia reversible transport (periplasm) (NH4tpp)
   Ammonium [periplasm] <-> Ammonium [cytosol]
   Genes: none (spontaneous)

24. Nickle (Ni+2) ABC transporter (periplasm) (NI2abcpp), EC 3.6.3.24
   ATP [cytosol] + H2O [cytosol] + Nickel [cytosol] -> ADP [cytosol] + H+ [cytosol] + Phosphate [cytosol] + Nickel [periplasm]
   Genes: EA26_RS05660 [WP_039425143_1]

25. Nickle (Ni+2) transport out via proton antiport (periplasm) (NI2t3pp)
   Nickel [cytosol] + H+ [periplasm] -> H+ [cytosol] + Nickel [periplasm]
   Genes: fieF [WP_039431719_1]

26. NO transport (diffusion) (NOtpp)
   Nitric oxide [periplasm] <-> Nitric oxide [cytosol]
   Genes: none (spontaneous)

27. O2 transport via diffusion (periplasm) (O2tpp)
   O2 [periplasm] <-> O2 [cytosol]
   Genes: none (spontaneous)

28. Phosphate transport via ABC system (uptake, periplasm) (PIuabcpp), EC 3.6.3.27
   ATP [cytosol] + H2O [cytosol] + Phosphate [periplasm] -> ADP [cytosol] + H+ [cytosol] + 2 Phosphate [cytosol]
   Genes: EA26_RS03640 [WP_039424243_1] and EA26_RS03655 [WP_039424247_1] and pstB [WP_039424249_1] and WP_039428741.1

29. Salmochelin S4 Fe III transport via ABC system periplasm (SALCHS4FEabcpp)
   ATP [cytosol] + H2O [cytosol] + Salmochelin-S4-Fe-III [periplasm] -> ADP [cytosol] + H+ [cytosol] + Phosphate [cytosol] + Salmochelin-S4-Fe-III [cytosol]

30. Salmochelin S4 Fe III reduction Fe III unloading (SALCHS4FER2)
   Reduced FMN + 2 Salmochelin-S4-Fe-III -> 2 Fe2+ + FMN + 2 H+ + 2 Salmochelin-S4  (cytosol)

31. Salmochelin S4 transport secretion periplasm (SALCHS4tex)
   H+ [periplasm] + Salmochelin-S4 [periplasm] -> H+ [cytosol] + Salmochelin-S4 [extracellular space]

32. Sulfate transport via ABC system (periplasm) (SULabcpp), EC 3.6.3.25
   ATP [cytosol] + H2O [cytosol] + Sulfate [periplasm] -> ADP [cytosol] + H+ [cytosol] + Phosphate [cytosol] + Sulfate [cytosol]
   Genes: (modA [WP_039427467_1] and modB [WP_039427469_1] and modC [WP_039427470_1]) or (WP_039423652.1 and cysT [WP_039423654_1] and EA26_RS02750 [WP_039423655_1] and mlaF [WP_039430658_1])

33. Thiosulfate transport via ABC system (periplasm) (TSULabcpp), EC 3.6.3.25
   ATP [cytosol] + H2O [cytosol] + Thiosulfate [periplasm] -> ADP [cytosol] + H+ [cytosol] + Phosphate [cytosol] + Thiosulfate [cytosol]
   Genes: WP_039423652.1 and cysT [WP_039423654_1] and EA26_RS02750 [WP_039423655_1] and mlaF [WP_039430658_1]

34. Cadmium (Cd+2) ABC transporter (periplasm) (CD2abcpp), EC 3.6.3.46
   ATP [cytosol] + Cadmium [cytosol] + H2O [cytosol] -> ADP [cytosol] + H+ [cytosol] + Phosphate [cytosol] + Cadmium [periplasm]
   Genes: EA26_RS05660 [WP_039425143_1]

35. Cadmium (+2) transport in via permease (no H+) (CD2tpp)
   Cadmium [periplasm] -> Cadmium [cytosol]

36. Cadmium (Cd+2) transport out via proton antiport (periplasm) (CD2t3pp)
   Cadmium [cytosol] + H+ [periplasm] -> H+ [cytosol] + Cadmium [periplasm]
   Genes: fieF [WP_039431719_1]

37. Potassium transport in via proton symport (periplasm) (Kt2pp)
   H+ [periplasm] + Potassium [periplasm] -> H+ [cytosol] + Potassium [cytosol]
   Genes: trkA [WP_039422438_1] or (EA26_RS00540 [WP_039422275_1] and trkA [WP_039422438_1]) or (trkA [WP_039422438_1] and EA26_RS15130 [WP_039429627_1]) or (EA26_RS00540 [WP_039422275_1] and trkA [WP_039422438_1] and EA26_RS15130 [WP_039429627_1])

38. Potassium transport out via proton antiport (periplasm) (Kt3pp)
   Potassium [cytosol] + H+ [periplasm] -> H+ [cytosol] + Potassium [periplasm]
   Genes: emrD [WP_039426102_1]

39. Manganese (Mn+2) transport out via proton antiport (periplasm) (MN2t3pp)
   Mn2+ [cytosol] + H+ [periplasm] -> H+ [cytosol] + Mn2+ [periplasm]
   Genes: fieF [WP_039431719_1]

40. Manganese transport in via permease (no H+) (MN2tpp)
   Mn2+ [periplasm] -> Mn2+ [cytosol]

41. Nitrite transport in via proton symport, reversible (periplasm) (NO2t2rpp)
   H+ [periplasm] + Nitrite [periplasm] <-> H+ [cytosol] + Nitrite [cytosol]
   Genes: WP_039429044.1

42. Nitrate transport in via nitrite antiport (periplasm) (NO3t7pp)
   Nitrite [cytosol] + Nitrate [periplasm] -> Nitrate [cytosol] + Nitrite [periplasm]
   Genes: WP_039429044.1

43. Zinc (Zn+2) ABC transporter, efflux (periplasm) (ZN2abcpp), EC 3.6.3.5
   ATP [cytosol] + H2O [cytosol] + Zinc [cytosol] -> ADP [cytosol] + H+ [cytosol] + Phosphate [cytosol] + Zinc [periplasm]
   Genes: EA26_RS05660 [WP_039425143_1]

44. Zinc (Zn+2) transport via ABC system (periplasm) (ZNabcpp), EC 3.6.3.5
   ATP [cytosol] + H2O [cytosol] + Zinc [periplasm] -> ADP [cytosol] + H+ [cytosol] + Phosphate [cytosol] + Zinc [cytosol]
   Genes: znuB [WP_039424832_1] and znuC [WP_039424834_1] and znuA [WP_081947125_1]

45. Zinc (Zn+2) transport out via proton antiport (periplasm) (ZN2t3pp)
   Zinc [cytosol] + H+ [periplasm] -> H+ [cytosol] + Zinc [periplasm]
   Genes: fieF [WP_039431719_1]

Genes: arsC, EA26_RS13050, EA26_RS18795, EA26_RS05660, fieF, clcA, EA26_RS08885, feoB, EA26_RS17510, EA26_RS17515, EA26_RS17520, tolC, trkA, EA26_RS00540, EA26_RS15130, emrD, EA26_RS16070, WP_081947171.1, modA, modB, modC, WP_039423652.1, cysT, EA26_RS02750, mlaF, nhaB, nhaA, EA26_RS03490, EA26_RS18750, WP_039429044.1, EA26_RS03640, EA26_RS03655, pstB, WP_039428741.1, znuB, znuC, znuA